# Endocytosis - Leishmania sp. Namibia
KEGG pathway lein04144
Organism: Leishmania sp. Namibia (Eukaryotes > Protists > Euglenozoa > Kinetoplasts)
Projected from a reference pathway through KEGG orthologs, so not all of it need apply to this organism.
Class: Cellular Processes > Transport and catabolism

Interactions and regulation (reference wiring, genes placed by orthology):
  Key: -> activation, -| inhibition, => induced expression, =| repressed expression, --- binding, -+- dissociation, ..> indirect effect, -/- lost interaction, ... state change.
  JIQ42_00821 --- JIQ42_01669/JIQ42_03926
  JIQ42_01247/JIQ42_01992 --- JIQ42_01669/JIQ42_03926; JIQ42_04110

Genes:
  JIQ42_01644 (94185381): 1-phosphatidylinositol-4-phosphate 5-kinase [K00889; EC 2.7.1.68]
  JIQ42_03258 (94186945): heat shock 70kDa protein 1/6/8 [K03283]
  JIQ42_03259 (94186946): heat shock 70kDa protein 1/6/8 [K03283]
  JIQ42_03285 (94186970): heat shock 70kDa protein 1/6/8 [K03283]
  JIQ42_05041 (94188688): heat shock 70kDa protein 1/6/8 [K03283]
  JIQ42_00167 (94183942): clathrin heavy chain [K04646]
  JIQ42_08189 (94191750): actin related protein 2/3 complex, subunit 4 [K05755]
  JIQ42_05888 (94189508): Ras-related protein Rab-7A [K07897; EC 3.6.5.2]
  JIQ42_02846 (94186545): ADP-ribosylation factor 1/2 [K07937]
  JIQ42_07174 (94190767): ADP-ribosylation factor 1/2 [K07937]
  JIQ42_06530 (94190137): AP-2 complex subunit alpha [K11824]
  JIQ42_00328 (94184097): AP-2 complex subunit mu-1 [K11826]
  JIQ42_01510 (94185249): AP-2 complex subunit sigma-1 [K11827]
  JIQ42_01560 (94185299): AP-2 complex subunit sigma-1 [K11827]
  JIQ42_00562 (94184326): ESCRT-I complex subunit VPS28 [K12184]
  JIQ42_01497 (94185236): ESCRT-II complex subunit VPS22 [K12188]
  JIQ42_00032 (94183810): ESCRT-II complex subunit VPS25 [K12189]
  JIQ42_07023 (94190620): ESCRT-II complex subunit VPS36 [K12190]
  JIQ42_04110 (94187776): charged multivesicular body protein 2A [K12191]
  JIQ42_00376 (94184142): charged multivesicular body protein 3 [K12193]
  JIQ42_06064 (94189683): charged multivesicular body protein 6 [K12195]
  JIQ42_01669 (94185406): vacuolar protein-sorting-associated protein 4 [K12196]
  JIQ42_03926 (94187595): vacuolar protein-sorting-associated protein 4 [K12196]
  JIQ42_01247 (94184993): charged multivesicular body protein 1 [K12197]
  JIQ42_01992 (94185721): charged multivesicular body protein 1 [K12197]
  JIQ42_00821 (94184580): charged multivesicular body protein 5 [K12198]
  JIQ42_04129 (94187795): programmed cell death 6-interacting protein [K12200]
  JIQ42_04466 (94188124): epsin [K12471]
  JIQ42_00236 (94184008): vacuolar protein sorting-associated protein 45 [K12479]
  JIQ42_02318 (94186038): stromal membrane-associated protein [K12486]
  JIQ42_02281 (94186001): ADP-ribosylation factor GTPase-activating protein 1 [K12492]
  JIQ42_07473 (94191058): ADP-ribosylation factor GTPase-activating protein 2/3 [K12493]
  JIQ42_07058 (94190655): actin-related protein 2 [K17260]
  JIQ42_04131 (94187797): WASH complex subunit 5 [K18464]
  JIQ42_04800 (94188449): WASH complex subunit 4 [K18465]
  JIQ42_00374 (94184140): vacuolar protein sorting-associated protein 26A/B [K18466]
  JIQ42_02263 (94185983): vacuolar protein sorting-associated protein 29 [K18467]
  JIQ42_05261 (94188899): vacuolar protein sorting-associated protein 35 [K18468]
  JIQ42_06499 (94190108): actin-related protein 3 [K18584]
